AGORA2 Abiotrophia defectiva ATCC 49176: Galactose metabolism
Organism: Abiotrophia defectiva ATCC 49176
5 reactions and 6 genes.

reaction | equation | compartment | EC | gene rule | PMID
b-galactosidase | H2O + Lactose → D-Galactose + D-glucose | cytosol | 3.2.1.23 | 592010.4.peg.761 or 592010.4.peg.2885 or 592010.4.peg.1670 | -
Galactokinase | ATP + D-Galactose → ADP + D-galactopyranose 1-phosphate + H+ | cytosol | 2.7.1.6 | 592010.4.peg.265 | -
Galactose-1-Phosphate Uridylyltransferase | D-galactopyranose 1-phosphate + H+ + UTP ⇌ Diphosphate + UDP-D-galactose(2-) | cytosol | 2.7.7.10, 2.7.7.64 | 592010.4.peg.1211 | -
UDPglucose 4-Epimerase | UDPglucose ⇌ UDP-D-galactose(2-) | cytosol | 5.1.3.2 | 592010.4.peg.3049 | -
UDPglucose-Hexose-1-Phosphate Uridylyltransferase | D-galactopyranose 1-phosphate + UDPglucose ⇌ D-Glucose 1-phosphate + UDP-D-galactose(2-) | cytosol | 2.7.7.12 | - | -

Genes: 592010.4.peg.265, 592010.4.peg.1211, 592010.4.peg.761, 592010.4.peg.2885, 592010.4.peg.1670, 592010.4.peg.3049